Archaeosine-tRNA biosynthesis in Halococcus morrhuae DSM 1307

Class: tRNA modification. Proteins placed by automatic annotation (unreviewed entries).

Member: tRNA-guanine(15) transglycosylase (EC 2.4.2.48). Genes: tgtA (C448_03261, M0MRK6)
  guanosine(15) in tRNA + 7-cyano-7-carbaguanine = 7-cyano-7-carbaguanosine(15) in tRNA + guanine [RHEA:43164]
Other members. Genes: C448_03266 (M0MRA7)
